MyD88:MAL(TIRAP) cascade initiated on plasma membrane

Organism: Saccharomyces cerevisiae
Source: Reactome R-SCE-166058; GO: MyD88-dependent toll-like receptor signaling pathway (GO:0002755)

Inferred computationally, by protein orthology, from the curated human pathway; names of forms and residue numbers follow that pathway's proteins.

Parent pathway: Toll Like Receptor 4 (TLR4) Cascade; Toll Like Receptor TLR1:TLR2 Cascade; Toll Like Receptor TLR6:TLR2 Cascade
Contains the pathways:
- MAP kinase activation

References, PMID: 15276183

Participating genes (sub-pathways included) (17): ACA1, CST6, GCN4, HOG1, MKK1, MKK2, MSG5, PBS2, PPH21, PPH22, RTS1, SDP1, SKO1, SLT2, STE7, TPD3, YPK3